Organism: Selenobaculum gbiensis ICN-92133, genome GCF_030273445.1 (Negativicutes); 1 of 12 orthologous groups of one pathway present.

- MoaA, GTP 3',8-cyclase MoaA (COG2896; EC 4.1.99.22): P3F81_RS01090 (WP_147667164.1, 412 aa)
  GTP + AH2 + S-adenosyl-L-methionine = (8S)-3',8-cyclo-7,8-dihydroguanosine 5'-triphosphate + 5'-deoxyadenosine + L-methionine + A + H(+)
Not found in this genome: ModA (COG0725), ModB (COG4149), ModC (COG4148), MoaC (COG0315), MoaE (COG0314), MoaD (COG1977), MobA (COG0746), MobB (COG1763), ThiF (COG0476), MoeA (COG0303), MoaB (COG0521)

Pathway or system: Molybdopterin biosynthesis.
